Organism: Aotus nancymaae. Proteins placed by automatic annotation (unreviewed entries).

Member: glycogen(starch) synthase (EC 2.4.1.11). Genes: ENSANAG00000023808.1 (A0A2K5CSR6), ENSANAG00000027524.1 (A0A2K5DF21)
  [(1->4)-alpha-D-glucosyl](n) + UDP-alpha-D-glucose = [(1->4)-alpha-D-glucosyl](n+1) + UDP + H(+) [RHEA:18549]
Member: UTP--glucose-1-phosphate uridylyltransferase (EC 2.7.7.9). Genes: ENSANAG00000035096.1 (A0A2K5EPE6)
  alpha-D-glucose 1-phosphate + UTP + H(+) = UDP-alpha-D-glucose + diphosphate [RHEA:19889]

Pathway: glycogen biosynthesis (glycan biosynthesis) in Aotus nancymaae.
